Organism: Dothistroma septosporum NZE10. Proteins placed by automatic annotation (unreviewed entries).

Sub-pathway: S-adenosyl-L-methionine from L-methionine
Step 1 of 1: methionine adenosyltransferase (EC 2.5.1.6). Genes: DOTSEDRAFT_73389 (N1PJD9)
  L-methionine + ATP + H2O = S-adenosyl-L-methionine + phosphate + diphosphate [RHEA:21080]

Pathway: S-adenosyl-L-methionine biosynthesis (amino-acid biosynthesis) in Dothistroma septosporum NZE10.
